5-methoxycarbonylmethyl-2-thiouridine-tRNA biosynthesis in Trachymyrmex cornetzi

Class: tRNA modification. Proteins placed by automatic annotation (unreviewed entries).

Member: tRNA carboxymethyluridine synthase (EC 2.3.1.311). Genes: ALC57_15030 (A0A195DIV5)
  uridine(34) in tRNA + acetyl-CoA + S-adenosyl-L-methionine + H2O = 5-(carboxymethyl)uridine(34) in tRNA + 5'-deoxyadenosine + L-methionine + CoA + 2 H(+) [RHEA:61020]
Other members. Genes: ALC57_14619 (A0A151IY29), ALC57_12768 (A0A151J0N2), ALC57_06353 (A0A151J922), ALC57_02478 (A0A151JNR3), ALC57_18157 (A0A195D9V0), ALC57_10108 (A0A195DYQ6), ALC57_04599 (A0A195EDC3), ALC57_03340 (A0A195EFH6)
